A KEGG organism pathway
Organism: Lysobacter enzymogenes M497-1 (Prokaryotes > Bacteria > other Gammaproteobacteria > Lysobacter)
The steps and any description are KEGG's general ones. This genome's genes are matched to them by orthology.

## Reactions
  Benzoyl phosphate => Benzoate. Benzoyl phosphate + H2O <=> Benzoate + Orthophosphate (R01421, EC 3.6.1.7). Catalysed by acylphosphatase: acyP (LEN_1317).
  Benzamide => Benzoate. Benzamide + H2O <=> Benzoate + Ammonia (R05590, EC 3.5.1.4). Catalysed by amidase: gatA (LEN_1382).

Name of this pathway: Aminobenzoate degradation - Lysobacter enzymogenes M497-1
KEGG pathway lem00627
Class: Metabolism > Xenobiotics biodegradation and metabolism
